RNA processing > organelle machinery > RNA modification > rRNA methylation > rRNA methyltransferase (CMAL)
Fragaria vesca, MapMan bin assignment (PLAZA 5.0)

Identifier: 16.11.3.2.1
Parent bin: RNA processing > organelle machinery > RNA modification > rRNA methylation

Genes assigned to this bin (1):
- FvH4_2g30630
